# Pentose phosphate pathway - Neorhizobium galegae bv. officinalis bv. officinalis HAMBI 1141
KEGG pathway ngl00030
Organism: Neorhizobium galegae bv. officinalis bv. officinalis HAMBI 1141 (Prokaryotes > Bacteria > Alphaproteobacteria > Neorhizobium)
Derived from the reference map by orthology, which does not show that the pathway is active here.
Class: Metabolism > Carbohydrate metabolism

Pentose phosphate pathway (Pentose phosphate cycle) (module M00004, complete in this genome)
Step 1: beta-D-Glucose 6-phosphate => D-Glucono-1,5-lactone 6-phosphate. beta-D-Glucose 6-phosphate + NADP+ <=> D-Glucono-1,5-lactone 6-phosphate + NADPH + H+ (R02736, EC 1.1.1.363, 1.1.1.49). Catalysed by glucose-6-phosphate 1-dehydrogenase: RG1141_CH02880. Alternatively: beta-D-Glucose 6-phosphate + NAD+ <=> D-Glucono-1,5-lactone 6-phosphate + NADH + H+ (R10907, EC 1.1.1.363). Catalysed by glucose-6-phosphate 1-dehydrogenase: RG1141_CH02880.
Step 2: D-Glucono-1,5-lactone 6-phosphate => 6-Phospho-D-gluconate. D-Glucono-1,5-lactone 6-phosphate + H2O <=> 6-Phospho-D-gluconate (R02035, EC 3.1.1.31). Catalysed by 6-phosphogluconolactonase: RG1141_CH02870.
Step 3: 6-Phospho-D-gluconate => D-Ribulose 5-phosphate. 6-Phospho-D-gluconate + NADP+ <=> D-Ribulose 5-phosphate + CO2 + NADPH + H+ (R01528, EC 1.1.1.44). Catalysed by 6-phosphogluconate dehydrogenase: RG1141_CH19340. Alternatively: 6-Phospho-D-gluconate + NAD+ <=> D-Ribulose 5-phosphate + CO2 + NADH + H+ (R10221, EC 1.1.1.343). Catalysed by 6-phosphogluconate dehydrogenase: RG1141_CH19340.
Step 4: D-Ribulose 5-phosphate <=> D-Xylulose 5-phosphate (R01529, EC 5.1.3.1). Catalysed by ribulose-phosphate 3-epimerase: RG1141_CH17070.
Step 5: From the product of step 3: D-Ribulose 5-phosphate <=> D-Ribose 5-phosphate. D-Ribose 5-phosphate <=> D-Ribulose 5-phosphate (R01056, EC 5.3.1.6). Catalysed by ribose 5-phosphate isomerase A: RG1141_CH16500.
Step 6: D-Ribose 5-phosphate + D-Xylulose 5-phosphate <=> Sedoheptulose 7-phosphate + D-Glyceraldehyde 3-phosphate. Sedoheptulose 7-phosphate + D-Glyceraldehyde 3-phosphate <=> D-Ribose 5-phosphate + D-Xylulose 5-phosphate (R01641, EC 2.2.1.1). Catalysed by transketolase: RG1141_CH29450.
Step 7: Sedoheptulose 7-phosphate + D-Glyceraldehyde 3-phosphate <=> D-Erythrose 4-phosphate + D-Fructose 6-phosphate (R08575, EC 2.2.1.2). Catalysed by transaldolase: RG1141_CH31410.
Step 8: D-Erythrose 4-phosphate + D-Xylulose 5-phosphate <=> D-Fructose 6-phosphate + D-Glyceraldehyde 3-phosphate. D-Fructose 6-phosphate + D-Glyceraldehyde 3-phosphate <=> D-Erythrose 4-phosphate + D-Xylulose 5-phosphate (R01067, EC 2.2.1.1). Catalysed by transketolase: RG1141_CH29450.
Step 9: D-Fructose 6-phosphate <=> alpha-D-Glucose 6-phosphate. alpha-D-Glucose 6-phosphate <=> D-Fructose 6-phosphate (R13199, EC 5.3.1.9). Catalysed by glucose-6-phosphate isomerase: RG1141_CH00890.
Step 10: alpha-D-Glucose 6-phosphate <=> beta-D-Glucose 6-phosphate (R02739, EC 5.3.1.9). Catalysed by glucose-6-phosphate isomerase: RG1141_CH00890.

Entner-Doudoroff pathway, glucose-6P => glyceraldehyde-3P + pyruvate (module M00008, complete in this genome)
Step 1: beta-D-Glucose 6-phosphate => D-Glucono-1,5-lactone 6-phosphate. Reaction R02736 (RG1141_CH02880), as in step 1 of module M00004.
Step 2: D-Glucono-1,5-lactone 6-phosphate => 6-Phospho-D-gluconate. Reaction R02035 (RG1141_CH02870), as in step 2 of module M00004.
Step 3: 6-Phospho-D-gluconate => 2-Dehydro-3-deoxy-6-phospho-D-gluconate. 6-Phospho-D-gluconate <=> 2-Dehydro-3-deoxy-6-phospho-D-gluconate + H2O (R02036, EC 4.2.1.12). Catalysed by phosphogluconate dehydratase: RG1141_CH02860, RG1141_PA11220.
Step 4: 2-Dehydro-3-deoxy-6-phospho-D-gluconate <=> D-Glyceraldehyde 3-phosphate + Pyruvate (R05605, EC 4.1.2.14). Catalysed by 2-dehydro-3-deoxyphosphogluconate aldolase / (4S)-4-hydroxy-2-oxoglutarate aldolase: RG1141_CH31040.

Further reactions
- D-Fructose 1,6-bisphosphate <=> D-Glyceraldehyde 3-phosphate. D-Fructose 1,6-bisphosphate <=> Glycerone phosphate + D-Glyceraldehyde 3-phosphate (R01068, EC 4.1.2.13). Catalysed by fructose-bisphosphate aldolase, class I: RG1141_CH29510; fructose-bisphosphate aldolase, class II: RG1141_PA11280.
- D-Ribose 5-phosphate <=> 5-Phospho-alpha-D-ribose 1-diphosphate. ATP + D-Ribose 5-phosphate <=> AMP + 5-Phospho-alpha-D-ribose 1-diphosphate (R01049, EC 2.7.6.1). Catalysed by ribose-phosphate pyrophosphokinase: RG1141_CH25070.
- 2-Dehydro-3-deoxy-D-gluconate => 2-Dehydro-3-deoxy-6-phospho-D-gluconate. ATP + 2-Dehydro-3-deoxy-D-gluconate <=> ADP + 2-Dehydro-3-deoxy-6-phospho-D-gluconate (R01541, EC 2.7.1.45). Catalysed by 2-dehydro-3-deoxygluconokinase: RG1141_CH26110.
- D-Xylulose 5-phosphate => D-Glyceraldehyde 3-phosphate. D-Xylulose 5-phosphate + Orthophosphate <=> Acetyl phosphate + D-Glyceraldehyde 3-phosphate + H2O (R01621, EC 4.1.2.9). Catalysed by xylulose-5-phosphate/fructose-6-phosphate phosphoketolase: RG1141_CH03470.
- D-Fructose 6-phosphate <=> D-Fructose 1,6-bisphosphate. Diphosphate + D-Fructose 6-phosphate <=> Orthophosphate + D-Fructose 1,6-bisphosphate (R00764, EC 2.7.1.90). Catalysed by diphosphate-dependent phosphofructokinase: RG1141_CH21120.
- alpha-D-Glucose 6-phosphate <=> beta-D-Fructose 6-phosphate (R02740, EC 5.3.1.9). Catalysed by glucose-6-phosphate isomerase: RG1141_CH00890.
- D-Gluconic acid => 6-Phospho-D-gluconate. ATP + D-Gluconic acid <=> ADP + 6-Phospho-D-gluconate (R01737, EC 2.7.1.12). Catalysed by gluconokinase: RG1141_CH03280.
- D-Gluconic acid => 2-Keto-D-gluconic acid. D-Gluconic acid + FAD <=> 2-Keto-D-gluconic acid + FADH2 (R01741, EC 1.1.99.3). Catalysed by gluconate 2-dehydrogenase alpha chain: RG1141_PA01630; gluconate 2-dehydrogenase gamma chain: RG1141_PA01620.
- D-Glycerate => 2-Phospho-D-glycerate. D-Glycerate + ATP <=> 2-Phospho-D-glycerate + ADP (R08572, EC 2.7.1.165). Catalysed by glycerate 2-kinase: RG1141_PA00690.
- D-Glucono-1,5-lactone => D-Gluconic acid. D-Glucono-1,5-lactone + H2O <=> D-Gluconic acid (R01519, EC 3.1.1.17). Catalysed by gluconolactonase: RG1141_PA12980, RG1141_PA09080.
- D-Ribose <=> D-Ribose 5-phosphate. ATP + D-Ribose <=> ADP + D-Ribose 5-phosphate (R01051, EC 2.7.1.15). Catalysed by ribokinase: RG1141_CH00530, RG1141_PA02890, RG1141_PA02950.
- alpha-D-Ribose 1-phosphate <=> D-Ribose 5-phosphate (R01057, EC 5.4.2.2, 5.4.2.7). Catalysed by phosphoglucomutase: RG1141_CH30470; phosphopentomutase: RG1141_CH43390, RG1141_PA06460.
- 2-Deoxy-D-ribose 1-phosphate <=> 2-Deoxy-D-ribose 5-phosphate (R02749, EC 5.4.2.7). Catalysed by phosphopentomutase: RG1141_CH43390, RG1141_PA06460.
- 2-Deoxy-D-ribose 5-phosphate <=> D-Glyceraldehyde 3-phosphate. 2-Deoxy-D-ribose 5-phosphate <=> D-Glyceraldehyde 3-phosphate + Acetaldehyde (R01066, EC 4.1.2.4). Catalysed by deoxyribose-phosphate aldolase: RG1141_CH43340.
- Deoxyribose <=> 2-Deoxy-D-ribose 5-phosphate. 2-Deoxy-D-ribose 5-phosphate + ADP <=> Deoxyribose + ATP (R02750, EC 2.7.1.15). Catalysed by ribokinase: RG1141_CH00530, RG1141_PA02890, RG1141_PA02950.
- D-Glucose => D-Glucono-1,5-lactone. D-Glucose + Ubiquinone <=> D-Glucono-1,5-lactone + Ubiquinol (R06620, EC 1.1.5.2). Catalysed by quinoprotein glucose dehydrogenase: RG1141_CH32200.
- D-Ribose 1,5-bisphosphate => 5-Phospho-alpha-D-ribose 1-diphosphate. D-Ribose 1,5-bisphosphate + ATP <=> 5-Phospho-alpha-D-ribose 1-diphosphate + ADP (R06836, EC 2.7.4.23). Catalysed by ribose 1,5-bisphosphokinase: phnN (RG1141_CH42840).
- D-Glucosaminate-6-phosphate => 2-Dehydro-3-deoxy-6-phospho-D-gluconate. D-Glucosaminate-6-phosphate <=> 2-Dehydro-3-deoxy-6-phospho-D-gluconate + Ammonia (R10408, EC 4.3.1.29). Catalysed by D-glucosaminate-6-phosphate ammonia-lyase: RG1141_CH34060.

Modules complete in this genome
- Pentose phosphate pathway (Pentose phosphate cycle) (M00004)
- PRPP biosynthesis, ribose-5P => PRPP (M00005)
- Pentose phosphate pathway, oxidative phase, glucose-6P => ribulose-5P (M00006)
- Pentose phosphate pathway, non-oxidative phase, fructose-6P => ribose-5P (M00007)
- Entner-Doudoroff pathway, glucose-6P => glyceraldehyde-3P + pyruvate (M00008)
